MapMan bin: Cell cycle organisation > cytokinesis > endoplasmic reticulum (ER) reorganisation > regulatory E3 ubiquitin protein ligase (LUNAPARK)
Species: Cardamine hirsuta
Database: MapMan bin assignment (PLAZA 5.0)
Identifier: 13.4.5.3
Parent bin: Cell cycle organisation > cytokinesis > endoplasmic reticulum (ER) reorganisation

Genes assigned to this bin (2):
- CARHR117760
- CARHR238990
